Organism: Protomyces lactucae-debilis. Proteins placed by automatic annotation (unreviewed entries).

Sub-pathway: isopentenyl diphosphate from (R)-mevalonate
Step 1 of 3: mevalonate kinase (EC 2.7.1.36). Genes: BCR37DRAFT_376031 (A0A1Y2FUC6)
  (R)-mevalonate + ATP = (R)-5-phosphomevalonate + ADP + H(+) [RHEA:17065]
Step 3 of 3: diphosphomevalonate decarboxylase (EC 4.1.1.33). Genes: BCR37DRAFT_375533 (A0A1Y2FVS7)
  (R)-5-diphosphomevalonate + ATP = isopentenyl diphosphate + ADP + CO2 + phosphate [RHEA:23732]

Pathway: isopentenyl diphosphate biosynthesis via mevalonate pathway (isoprenoid biosynthesis) in Protomyces lactucae-debilis.
